One subsystem of AGORA2 Eggerthella lenta 1160AFAA, a genome-scale metabolic model of Eggerthella lenta 1160AFAA, version 2.01: 3 reactions and 10 genes.

- NG,NG-Dimethyl-L-arginine + H2O <=> L-citrulline + Dimethylamine in the cytosol. NG,NG-Dimethyl-L-arginine dimethylamidohydrolase (EC 3.5.3.18), encoded by Eggerthella_lenta_1160AFAABroad.CDS.2096_CDS or Eggerthella_lenta_1160AFAABroad.CDS.2096 or Eggerthella_lenta_1160AFAABroad.CDS.953_CDS or Eggerthella_lenta_1160AFAABroad.CDS.953.
- ATP + Dephospho-CoA + H+ <=> Adenine + 2-(5-triphosphoribosyl)-3-dephospho-CoA in the cytosol. triphosphoribosyl-dephospho-CoA synthase, encoded by Eggerthella_lenta_1160AFAABroad.CDS.2916 or Eggerthella_lenta_1160AFAABroad.CDS.2916_CDS or Eggerthella_lenta_1160AFAABroad.CDS.1476 or Eggerthella_lenta_1160AFAABroad.CDS.1476_CDS.
- H2O + Peptide-L-methionine + Oxidized thioredoxin <=> Peptide-L-methionine (R)-S-oxide + Reduced thioredoxin in the cytosol. Peptide-methionine thioredoxin-disulfide S-oxidoreductase, encoded by Eggerthella_lenta_1160AFAABroad.CDS.1259_CDS or Eggerthella_lenta_1160AFAABroad.CDS.1259.

Subsystem: Others